Organism: Pisum sativum
Source: MapMan bin assignment (PLAZA 5.0)

Genes assigned to this bin (2):
- Psat0s736g0040
- Psat1g145840

MapMan bin: Protein translocation > mitochondrion > outer mitochondrion membrane SAM insertion system > component Metaxin
Identifier: 23.2.2.2
Parent bin: Protein translocation > mitochondrion > outer mitochondrion membrane SAM insertion system
